DNA replication - Candidiatus Paracoxiella cheracis
KEGG pathway cchr03030
Organism: Candidiatus Paracoxiella cheracis (Prokaryotes > Bacteria > other Gammaproteobacteria > Paracoxiella)
Derived from the reference map by orthology, which does not show that the pathway is active here.
Only part of this genome's gene assignments is listed here.
Class: Genetic Information Processing > Replication and repair

Genes:
- ligA (ACJMKR_04240): DNA ligase (NAD+) [K01972; EC 6.5.1.2]
- dnaG (ACJMKR_10015): DNA primase [K02316; EC 2.7.7.101]
- polA (ACJMKR_00815): DNA polymerase I [K02335; EC 2.7.7.7]
- dnaE (ACJMKR_08150): DNA polymerase III subunit alpha [K02337; EC 2.7.7.7]
- dnaN (ACJMKR_00010): DNA polymerase III subunit beta [K02338; EC 2.7.7.7]
- holA (ACJMKR_04315): DNA polymerase III subunit delta [K02340; EC 2.7.7.7]
- dnaQ (ACJMKR_01860): DNA polymerase III subunit epsilon [K02342; EC 2.7.7.7]
- dnaX (ACJMKR_03110): DNA polymerase III subunit gamma/tau [K02343; EC 2.7.7.7]
- ssb (ACJMKR_01455): single-strand DNA-binding protein [K03111]
- rnhA (ACJMKR_01855): ribonuclease HI [K03469; EC 3.1.26.4]
- rnhB (ACJMKR_08240): ribonuclease HII [K03470; EC 3.1.26.4]
